# Vancomycin resistance - Pseudomonas hygromyciniae
KEGG pathway phyg01502
Organism: Pseudomonas hygromyciniae (Prokaryotes > Bacteria > other Gammaproteobacteria > Pseudomonas)
Genes are placed on KEGG's reference pathway by orthology. The organism may not use every step.
Only part of this genome's gene assignments is listed here.
Class: Human Diseases > Drug resistance: antimicrobial

Vancomycin (VCM) is a glycopeptide antibiotic agent that inhibits the synthesis of peptidolgycan in the production of bacterial cell walls. It is active in most Gram-positive bacteria and acts by binding to the D-Ala-D-Ala C-terminus of pentapeptide, thus blocking the addition of subunits to the peptidoglycan backbone. The resistance to VCM was first described among enterococci in the late 1980s in Europe. Subsequently, vancomycin-resistant enteococci (VRE) have been observed in many countries. The genes encoding resistance are carried on plasmids that can tranfer themselves from cell to cell and on tranponsons that can jump from plamids to the chromosome. Up to now, at least six resistance operon types are characterized, namely VanA, VanB, VanC, VanD, VanE and VanG. The VanA and VanB operons are detected on plasmids or in the chromosome, whereas the rest are found in the chromosome. In addition, Streptomyces, which is non-pathogenic, non-glycopeptide-producing actinomycete, also shows high-level resistance to VCM. In Streptomyces, novel genes (vanK and vanJ) are characterized with no counterparts found in the resistance clusters of pathogenic bacteria. The expression of vancomycin resistance pathway is induced by the VanS-VanR two component system, and D-Ala-D-Lac or D-Ala-D-Ser dipsipeptides are formed in place of D-Ala-D-Ala dipeptide. Thus, VCM cannot bind to pentadepsipeptide[D-Lac] or pentadepsipeptide[D-Ser]. The D-Ala-D-Lac variation shows high levels of resistance to VCM, especially in VanA type, wheras the D-Ala-D-Ser variation shows low levels of resistance. The modified pepidoglycan can interact with cross-linking enzymes (PBPs), thus cell wall is successfully formed.

[Genes]
- JTY93_21835: phospho-N-acetylmuramoyl-pentapeptide-transferase [K01000; EC 2.7.8.13]
- alr (JTY93_26645): alanine racemase [K01775; EC 5.1.1.1]
- murF (JTY93_13070): UDP-N-acetylmuramoyl-tripeptide--D-alanyl-D-alanine ligase [K01929; EC 6.3.2.10]
- murG (JTY93_21820): UDP-N-acetylglucosamine--N-acetylmuramyl-(pentapeptide) pyrophosphoryl-undecaprenol N-acetylglucosamine transferase [K02563; EC 2.4.1.227]
